Tetrahydrofolate biosynthesis in Moelleriella libera RCEF 2490

Class: Cofactor biosynthesis. Proteins placed by automatic annotation (unreviewed entries).

Sub-pathway: 4-aminobenzoate from chorismate
Step 1 of 2: aminodeoxychorismate synthase (EC 2.6.1.85). Genes: AAL_05979 (A0A167ZPQ6)
  chorismate + L-glutamine = 4-amino-4-deoxychorismate + L-glutamate [RHEA:11672]

Sub-pathway: 7,8-dihydrofolate from 2-amino-4-hydroxy-6-hydroxymethyl-7,8-dihydropteridine diphosphate and 4-aminobenzoate
Step 1 of 2: dihydropteroate synthase (EC 2.5.1.15); 2-amino-4-hydroxy-6-hydroxymethyldihydropteridine diphosphokinase (EC 2.7.6.3); dihydroneopterin aldolase (EC 4.1.2.25). Genes: AAL_02133 (A0A168F7C5)
  (7,8-dihydropterin-6-yl)methyl diphosphate + 4-aminobenzoate = 7,8-dihydropteroate + diphosphate [RHEA:19949]
  6-hydroxymethyl-7,8-dihydropterin + ATP = (7,8-dihydropterin-6-yl)methyl diphosphate + AMP + H(+) [RHEA:11412]
  7,8-dihydroneopterin = 6-hydroxymethyl-7,8-dihydropterin + glycolaldehyde [RHEA:10540]

Not placed at a step:
Other members. Genes: AAL_00508 (A0A166UWL8)
